A KEGG organism pathway
Organism: Fuerstiella marisgermanici (Prokaryotes > Bacteria > Planctomycetota > Fuerstiella)
The steps and any description are KEGG's general ones. This genome's genes are matched to them by orthology.

## Reactions
- Succinate + Quinone => Fumarate + Hydroquinone. Quinone + Succinate <=> Hydroquinone + Fumarate (R02164, EC 1.3.5.1). Catalysed by succinate dehydrogenase flavoprotein subunit: frdA_2 (Fuma_04582), frdA_1 (Fuma_00166); succinate dehydrogenase iron-sulfur subunit: frdB_2 (Fuma_04581), frdB_1 (Fuma_00165); succinate dehydrogenase cytochrome b subunit: Fuma_04583, Fuma_00167.
- Ubiquinone + NADH + H+ => Ubiquinol + NAD+. Ubiquinone + NADH + H+ + 4 H+ <=> Ubiquinol + NAD+ + 4 H+ (R11945, EC 7.1.1.2). Catalysed by NADH-quinone oxidoreductase subunit A: ndhC (Fuma_05793); NADH-quinone oxidoreductase subunit B: nqo6 (Fuma_00850); NADH-quinone oxidoreductase subunit C: nuoC (Fuma_05794); NADH-quinone oxidoreductase subunit D: nqo4 (Fuma_05795); NADH-quinone oxidoreductase subunit H: nuoH (Fuma_02641); NADH-quinone oxidoreductase subunit I: nuoI (Fuma_05791); NADH-quinone oxidoreductase subunit K: nuoK (Fuma_02639); NADH-quinone oxidoreductase subunit L: nuoL (Fuma_02638), Fuma_02494; NADH-quinone oxidoreductase subunit M: ndhD (Fuma_02495), nuoM (Fuma_02637); NADH-quinone oxidoreductase subunit N: nuoN (Fuma_02636).

## Other genes on the map
- Fuma_01204: NADH dehydrogenase-like protein [K03885; EC 1.6.5.9]
- qcrB (Fuma_01649): Menaquinol-cytochrome c reductase cytochrome b subunit [K00412]
- petC_1 (Fuma_01650): Cytochrome b6-f complex iron-sulfur subunit [K03886; EC 7.1.1.8]
- ctaB (Fuma_03683): Protoheme IX farnesyltransferase 1 [K02257; EC 2.5.1.141]
- Fuma_03681: caa(3)-type oxidase, subunit IV [K02277; EC 7.1.1.9]
- Fuma_05759: hypothetical protein [K02276; EC 7.1.1.9]
- ctaE (Fuma_03682): Cytochrome c oxidase subunit 3 [K02276; EC 7.1.1.9]
- coxN (Fuma_03685): Alternative cytochrome c oxidase subunit 1 [K02274; EC 7.1.1.9]
- ctaD (Fuma_00051): Cytochrome c oxidase subunit 1 [K15408; EC 7.1.1.9]
- coxM_1 (Fuma_03144): Alternative cytochrome c oxidase subunit 2 [K02275; EC 7.1.1.9]
- ctaC (Fuma_00050): Cytochrome c oxidase subunit 2 precursor [K02275; EC 7.1.1.9]
- coxM_2 (Fuma_03686): Alternative cytochrome c oxidase subunit 2 [K02275; EC 7.1.1.9]
- Fuma_03684: Cytochrome oxidase assembly protein [K02259; EC 1.17.99.9]
- Fuma_01594: Cytochrome c oxidase subunit I-like protein [K00404; EC 7.1.1.9]
- Fuma_01593: putative bifunctional cbb3-type cytochrome c oxidase subunit I/II [K00405]
- cydA (Fuma_00284): Cytochrome d ubiquinol oxidase subunit 1 [K00425; EC 7.1.1.7]
- cydB (Fuma_00283): Cytochrome d ubiquinol oxidase subunit 2 [K00426; EC 7.1.1.7]
- atpA_1 (Fuma_01489): ATP synthase subunit alpha [K02111; EC 7.1.2.2, 7.2.2.1]
- atpA_2 (Fuma_04596): ATP synthase subunit alpha [K02111; EC 7.1.2.2, 7.2.2.1]
- atpD_1 (Fuma_01487): ATP synthase subunit beta [K02112; EC 7.1.2.2, 7.2.2.1]
- atpD_2 (Fuma_04603): ATP synthase subunit beta [K02112; EC 7.1.2.2, 7.2.2.1]
- atpG_1 (Fuma_01488): F-ATPase gamma subunit [K02115]
- atpG_2 (Fuma_04595): F-ATPase gamma subunit, sodium ion specific [K02115]
- atpH (Fuma_01490): F-type ATPase subunit delta [K02113]
- atpC (Fuma_01486): Na(+)-translocating ATPase subunit epsilon [K02114]
- Fuma_04602: F0F1 ATP synthase subunit epsilon [K02114]
- atpB_1 (Fuma_01493): F-ATPase subunit 6 [K02108]
- atpB_2 (Fuma_04599): F-ATPase subunit 6 [K02108]
- atpF_1 (Fuma_01491): F-type ATPase subunit b [K02109]
- atpF_2 (Fuma_04597): F-type ATPase subunit b [K02109]
- atpE_1 (Fuma_01492): Lipid-binding protein [K02110]
- atpE_2 (Fuma_04598): Lipid-binding protein [K02110]
- ppa (Fuma_04733): Inorganic pyrophosphatase [K01507; EC 3.6.1.1]
- ppk (Fuma_00451): Polyphosphate kinase [K00937; EC 2.7.4.1]
- Fuma_04924: polyphosphate kinase 2 [K22468; EC 2.7.4.34]

This pathway is Oxidative phosphorylation - Fuerstiella marisgermanici.
KEGG pathway fmr00190
Class: Metabolism > Energy metabolism

## Modules complete in this genome
- Cytochrome c oxidase, prokaryotes (M00155)
- F-type ATPase, prokaryotes and chloroplasts (M00157)
